# Protein export - Triticum aestivum (bread wheat)
KEGG pathway taes03060
Organism: Triticum aestivum (bread wheat) (Eukaryotes > Plants > Monocots > Grass family)
The steps and any description are KEGG's general ones. This genome's genes are matched to them by orthology.
Class: Genetic Information Processing > Folding, sorting and degradation

The protein export is the active transport of proteins from the cytoplasm to the exterior of the cell, or to the periplasmic compartment in Gram-negative bacteria. The sec dependent pathway is the general protein export system that transports newly synthesized proteins into or across the cell membrane. The translocation channel is formed from a conserved trimeric membrane protein complex, called the Sec61/SecY complex. The twin-arginine translocation (Tat) pathway is another protein transport system that transports folded proteins in bacteria, archaea, and chloroplasts. Many Tat systems comprise three functionally different membrane proteins, TatA, TatB, and TatC, but TatA and TatE seem to have overlapping functions, with TatA having by far the more important role.

Genes:
123045667: ATPase GET3B-like [K01551; EC 7.3.2.7, 7.3.-.-]
123053541: ATPase GET3B-like [K01551; EC 7.3.2.7, 7.3.-.-]
123104460: ATPase GET3A-like [K01551; EC 7.3.2.7, 7.3.-.-]
123112759: ATPase GET3A-like [K01551; EC 7.3.2.7, 7.3.-.-]
123122236: ATPase GET3A-like [K01551; EC 7.3.2.7, 7.3.-.-]
123128381: ATPase GET3B-like [K01551; EC 7.3.2.7, 7.3.-.-]
123138238: ATPase GET3B-like [K01551; EC 7.3.2.7, 7.3.-.-]
123145496: ATPase GET3B-like [K01551; EC 7.3.2.7, 7.3.-.-]
123185573: ATPase GET3B-like [K01551; EC 7.3.2.7, 7.3.-.-]
123063500: fused signal recognition particle receptor [K03110]
123072592: fused signal recognition particle receptor [K03110]
123080786: fused signal recognition particle receptor [K03110]
123124125: mitochondrial inner membrane protein OXA1-like [K03217]
123181361: mitochondrial inner membrane protein OXA1-like isoform X1 [K03217]
123181364: mitochondrial inner membrane protein OXA1-like isoform X1 [K03217]
123039814: protein transport protein Sec61 subunit gamma-like [K07342]
123064818: protein transport protein Sec61 subunit gamma-like [K07342]
123069931: protein transport protein Sec61 subunit gamma-like [K07342]
123089907: protein transport protein Sec61 subunit gamma-like [K07342]
123099271: protein transport protein Sec61 subunit gamma [K07342]
123107412: protein transport protein Sec61 subunit gamma-like [K07342]
123132504: protein transport protein Sec61 subunit gamma-like [K07342]
123134148: protein transport protein Sec61 subunit gamma-like [K07342]
123135244: protein transport protein Sec61 subunit gamma-like [K07342]
123136576: protein transport protein Sec61 subunit gamma-like [K07342]
123144089: protein transport protein Sec61 subunit gamma-like [K07342]
123146931: protein transport protein Sec61 subunit gamma-like [K07342]
123147788: protein transport protein Sec61 subunit gamma-like [K07342]
123149407: protein transport protein Sec61 subunit gamma [K07342]
123154310: protein transport protein Sec61 subunit gamma-like [K07342]
123154523: protein transport protein Sec61 subunit gamma-like [K07342]
123160789: protein transport protein Sec61 subunit gamma [K07342]
123162945: protein transport protein Sec61 subunit gamma-like [K07342]
123163126: protein transport protein Sec61 subunit gamma-like [K07342]
123167343: protein transport protein Sec61 subunit gamma [K07342]
123176950: protein transport protein Sec61 subunit gamma-like [K07342]
123178854: protein transport protein Sec61 subunit gamma-like [K07342]
123178953: protein transport protein Sec61 subunit gamma-like [K07342]
123184440: protein transport protein Sec61 subunit gamma-like [K07342]
123185579: protein transport protein Sec61 subunit gamma-like [K07342]
123185678: protein transport protein Sec61 subunit gamma-like [K07342]
123061342: protein transport protein Sec61 subunit beta-like [K09481]
123069928: protein transport protein Sec61 subunit beta-like [K09481]
123078395: protein transport protein Sec61 subunit beta-like [K09481]
123086346: protein transport protein Sec61 subunit beta-like [K09481]
123091698: protein transport protein Sec61 subunit beta-like [K09481]
123096658: protein transport protein Sec61 subunit beta-like [K09481]
123103234: protein transport protein Sec61 subunit beta-like [K09481]
123106344: protein transport protein Sec61 subunit beta-like [K09481]
123110125: protein transport protein Sec61 subunit beta-like [K09481]
123111425: protein transport protein Sec61 subunit beta-like [K09481]
123119135: protein transport protein Sec61 subunit beta-like [K09481]
123119136: protein transport protein Sec61 subunit beta-like [K09481]
123120539: protein transport protein Sec61 subunit beta-like [K09481]
123040635: heat shock 70 kDa protein BIP5-like [K09490; EC 5.6.1.10]
123048713: heat shock 70 kDa protein BIP5-like [K09490; EC 5.6.1.10]
123055253: heat shock 70 kDa protein BIP5-like [K09490; EC 5.6.1.10]
123080419: luminal-binding protein 4-like [K09490; EC 5.6.1.10]
123100559: heat shock 70 kDa protein BIP2-like [K09490; EC 5.6.1.10]
123100561: uncharacterized protein LOC123100561 [K09490; EC 5.6.1.10]
123100562: heat shock 70 kDa protein BIP2-like isoform X1 [K09490; EC 5.6.1.10]
123104387: heat shock 70 kDa protein BIP5-like [K09490; EC 5.6.1.10]
123108364: heat shock 70 kDa protein BIP2-like [K09490; EC 5.6.1.10]
123108366: luminal-binding protein-like [K09490; EC 5.6.1.10]
123115716: luminal-binding protein 5-like [K09490; EC 5.6.1.10]
123116545: heat shock 70 kDa protein BIP5-like [K09490; EC 5.6.1.10]
123119494: luminal-binding protein 5-like [K09490; EC 5.6.1.10]
123131748: luminal-binding protein 2 isoform X1 [K09490; EC 5.6.1.10]
123135612: luminal-binding protein 2 [K09490; EC 5.6.1.10]
123143192: luminal-binding protein 2 [K09490; EC 5.6.1.10]
123158322: luminal-binding protein 4-like [K09490; EC 5.6.1.10]
123158895: heat shock 70 kDa protein BIP5-like [K09490; EC 5.6.1.10]
123159855: heat shock 70 kDa protein BIP5-like [K09490; EC 5.6.1.10]
123161712: uncharacterized protein LOC123161712 [K09490; EC 5.6.1.10]
123161919: luminal-binding protein-like [K09490; EC 5.6.1.10]
123166818: heat shock 70 kDa protein BIP5-like [K09490; EC 5.6.1.10]
123170168: heat shock 70 kDa protein BIP5-like [K09490; EC 5.6.1.10]
123170513: luminal-binding protein-like [K09490; EC 5.6.1.10]
123191086: heat shock 70 kDa protein BIP5-like [K09490; EC 5.6.1.10]
123069535: protein transport protein Sec61 subunit alpha-like [K10956]
123082599: protein transport protein Sec61 subunit alpha-like [K10956]
123085068: protein transport protein Sec61 subunit alpha-like [K10956]
123092322: protein transport protein Sec61 subunit alpha-like [K10956]
123092323: protein transport protein Sec61 subunit alpha-like [K10956]
123092325: protein transport protein Sec61 subunit alpha-like isoform X1 [K10956]
123092987: protein transport protein Sec61 subunit alpha-like [K10956]
123098261: protein transport protein Sec61 subunit alpha-like [K10956]
123101431: protein transport protein Sec61 subunit alpha-like [K10956]
123101432: protein transport protein Sec61 subunit alpha-like [K10956]
123103281: preprotein translocase subunit SECY, chloroplastic-like [K10956]
123103542: protein transport protein Sec61 subunit alpha-like [K10956]
123111470: preprotein translocase subunit SECY, chloroplastic-like [K10956]
123111756: protein transport protein Sec61 subunit alpha-like [K10956]
123116457: protein transport protein Sec61 subunit alpha-like [K10956]
123117826: protein transport protein Sec61 subunit alpha-like [K10956]
123120625: preprotein translocase subunit SECY, chloroplastic-like [K10956]
123126220: protein transport protein Sec61 subunit alpha-like [K10956]
123159865: protein transport protein Sec61 subunit alpha-like isoform X1 [K10956]
542844: protein transport protein Sec61 subunit alpha [K10956]
123127523: uncharacterized protein LOC123127523 [K12275]
123137194: uncharacterized protein LOC123137194 [K12275]
123144596: uncharacterized protein LOC123144596 [K12275]
123062519: probable signal peptidase complex subunit 1 [K12946; EC 3.4.-.-]
123071337: probable signal peptidase complex subunit 1 [K12946; EC 3.4.-.-]
123104772: signal peptidase complex subunit 3B-like [K12948; EC 3.4.-.-]
123113057: signal peptidase complex subunit 3B-like [K12948; EC 3.4.-.-]
123122577: signal peptidase complex subunit 3B-like [K12948; EC 3.4.-.-]
123149801: protein GET1-like [K22384]
123159012: protein GET1-like [K22384]
123166343: protein GET1-like [K22384]
123060321: protein GET4-like [K23387]
123068839: protein GET4-like [K23387]
123077334: protein GET4-like [K23387]
123127910: transmembrane protein 208 homolog [K27164]
123137725: transmembrane protein 208-like [K27164]
123145000: transmembrane protein 208 homolog [K27164]
